Pentose and glucuronate interconversions - Paenibacillus kyungheensis
KEGG pathway pka00040
Organism: Paenibacillus kyungheensis (Prokaryotes > Bacteria > Bacilli > Paenibacillus)
Derived from the reference map by orthology, which does not show that the pathway is active here.
Only part of this genome's gene assignments is listed here.
Class: Metabolism > Carbohydrate metabolism

Galacturonate degradation, bacteria, galacturonate => pyruvate + glyceraldehyde-3P (module M00631, complete in this genome):
(1) D-Galacturonate <=> D-Tagaturonate (R01983, EC 5.3.1.12). Catalysed by glucuronate isomerase: uxaC (PQ456_19675).
(2) D-Tagaturonate => D-Altronate. D-Altronate + NAD+ <=> D-Tagaturonate + NADH + H+ (R02555, EC 1.1.1.58). Catalysed by tagaturonate reductase: PQ456_08440, PQ456_19660.
(3) D-Altronate => 2-Dehydro-3-deoxy-D-gluconate. D-Altronate <=> 2-Dehydro-3-deoxy-D-gluconate + H2O (R01540, EC 4.2.1.7). Catalysed by altronate hydrolase: PQ456_08445, PQ456_19655.
(4) 2-Dehydro-3-deoxy-D-gluconate <=> 2-Dehydro-3-deoxy-6-phospho-D-gluconate. ATP + 2-Dehydro-3-deoxy-D-gluconate <=> ADP + 2-Dehydro-3-deoxy-6-phospho-D-gluconate (R01541, EC 2.7.1.45). Catalysed by 2-dehydro-3-deoxygluconokinase: PQ456_03500, PQ456_16820.
(5) 2-Dehydro-3-deoxy-6-phospho-D-gluconate <=> Pyruvate + D-Glyceraldehyde 3-phosphate. 2-Dehydro-3-deoxy-6-phospho-D-gluconate <=> D-Glyceraldehyde 3-phosphate + Pyruvate (R05605, EC 4.1.2.14). Catalysed by 2-dehydro-3-deoxyphosphogluconate aldolase / (4S)-4-hydroxy-2-oxoglutarate aldolase: PQ456_16815.

Further reactions:
* UDP-glucose <=> UDP-glucuronate. UDP-glucose + H2O + 2 NAD+ <=> UDP-glucuronate + 2 NADH + 2 H+ (R00286, EC 1.1.1.22). Catalysed by UDPglucose 6-dehydrogenase: PQ456_02450.
* beta-D-Glucuronoside => D-Glucuronate. H2O + beta-D-Glucuronoside <=> D-Glucuronate + Alcohol (R01478, EC 3.2.1.31). Catalysed by beta-glucuronidase: PQ456_09840.
* Xylitol <=> D-Xylulose. Xylitol + NAD+ <=> D-Xylulose + NADH + H+ (R01896, EC 1.1.1.14). Catalysed by L-iditol 2-dehydrogenase: PQ456_04765.
* D-Xylulose <=> D-Xylulose 5-phosphate. ATP + D-Xylulose <=> ADP + D-Xylulose 5-phosphate (R01639, EC 2.7.1.17). Catalysed by xylulokinase: xylB (PQ456_18650).
* Pectin => Pectate. Pectin + n H2O <=> n Methanol + Pectate (R02362, EC 3.1.1.11). Catalysed by pectinesterase: PQ456_09605.
* D-Glucose 1-phosphate => UDP-glucose. UTP + D-Glucose 1-phosphate <=> Diphosphate + UDP-glucose (R00289, EC 2.7.7.9). Catalysed by UTP--glucose-1-phosphate uridylyltransferase: galU (PQ456_02385), galU (PQ456_18725), galU (PQ456_19575), galU (PQ456_19580).
* D-Glucuronate <=> D-Fructuronate (R01482, EC 5.3.1.12). Catalysed by glucuronate isomerase: uxaC.
* D-Mannonate <=> 2-Dehydro-3-deoxy-D-gluconate. D-Mannonate <=> 2-Dehydro-3-deoxy-D-gluconate + H2O (R05606, EC 4.2.1.8). Catalysed by mannonate dehydratase: uxuA (PQ456_04700).
* L-Xylulose <=> L-Xylulose 1-phosphate. ATP + L-Xylulose <=> ADP + L-Xylulose 1-phosphate (R01902, EC 2.7.1.5). Catalysed by rhamnulokinase: rhaB (PQ456_09645).
* L-Xylulose 1-phosphate <=> Glycerone phosphate + Glycolaldehyde (R01785, EC 4.1.2.19). Catalysed by rhamnulose-1-phosphate aldolase: rhaD (PQ456_10775).
* L-Xylulose <=> L-Lyxose (R01906, EC 5.3.1.-). Catalysed by L-rhamnose isomerase / sugar isomerase: rhaI (PQ456_09640).
* D-Xylose => D-Xylonolactone. D-Xylose + NAD+ <=> D-Xylonolactone + NADH + H+ (R01429, EC 1.1.1.121, 1.1.1.175). Catalysed by D-xylose 1-dehydrogenase (NADP+, D-xylono-1,5-lactone-forming): PQ456_09525.
* D-Xylose => D-Xylonolactone. D-Xylose + NADP+ <=> D-Xylonolactone + NADPH + H+ (R01430, EC 1.1.1.179). Catalysed by D-xylose 1-dehydrogenase (NADP+, D-xylono-1,5-lactone-forming): PQ456_09525.
* D-Xylose <=> D-Xylulose (R01432, EC 5.3.1.5). Catalysed by xylose isomerase: xylA (PQ456_18655).
* Pectate => 4-(4-Deoxy-alpha-D-gluc-4-enuronosyl)-D-galacturonate. Pectate <=> 4-(4-Deoxy-alpha-D-gluc-4-enuronosyl)-D-galacturonate + Pectate (R02361, EC 4.2.2.2). Catalysed by pectate lyase: PQ456_05025, PQ456_07130, PQ456_22010; pectate lyase C: PQ456_11795.
* 5-Dehydro-4-deoxy-D-glucuronate <=> (4S)-4,6-Dihydroxy-2,5-dioxohexanoate (R04383, EC 5.3.1.17). Catalysed by 4-deoxy-L-threo-5-hexosulose-uronate ketol-isomerase: kduI (PQ456_18695).
* 4-Deoxy-L-threo-hex-4-enopyranuronate <=> 5-Dehydro-4-deoxy-D-glucuronate (R13196, EC 4.2.99.25). Catalysed by unsaturated pyranuronate lyase: PQ456_07990.
* 2-Dehydro-3-deoxy-D-gluconate <=> (4S)-4,6-Dihydroxy-2,5-dioxohexanoate. 2-Dehydro-3-deoxy-D-gluconate + NAD+ <=> (4S)-4,6-Dihydroxy-2,5-dioxohexanoate + NADH + H+ (R01542, EC 1.1.1.127). Catalysed by 2-dehydro-3-deoxy-D-gluconate 5-dehydrogenase: kduD (PQ456_18685).
* D-Ribulose 5-phosphate <=> D-Xylulose 5-phosphate (R01529, EC 5.1.3.1). Catalysed by ribulose-phosphate 3-epimerase: rpe (PQ456_14895).
* L-Arabinose <=> L-Ribulose (R01761, EC 5.3.1.4). Catalysed by L-arabinose isomerase: araA (PQ456_22615).
* L-Ribulose 5-phosphate <=> L-Xylulose 5-phosphate (R03244, EC 5.1.3.22). Catalysed by L-ribulose-5-phosphate 3-epimerase: PQ456_04040.
* L-Ribulose 5-phosphate <=> D-Xylulose 5-phosphate (R05850, EC 5.1.3.4). Catalysed by L-ribulose-5-phosphate 4-epimerase: PQ456_22620.

Modules complete in this genome:
* Galacturonate degradation, bacteria, galacturonate => pyruvate + glyceraldehyde-3P (M00631)
